MapMan bin: DNA damage response > base excision repair (BER) > DNA ligase (LIG1)
Species: Selaginella moellendorffii
Database: MapMan bin assignment (PLAZA 5.0)
Identifier: 14.5.5
Parent bin: DNA damage response > base excision repair (BER)

Genes assigned to this bin (1):
- SMO134G0141
